Oxidoreductases: acting on a sulfur group of donors (EC 1.8) in the metabolic network seed_Seed272947_1 of Rickettsia prowazekii (strain Madrid E)

- Dihydrolipoamide:NAD+ oxidoreductase (rxn01241): (R)-lipoamide + NADH + H(+) <=> (R)-dihydrolipoamide + NAD(+) [cytoplasm]. Genes: peg.444 or peg.759. EC 1.8.1.4
- dihydrolipoylprotein:NAD+ oxidoreductase (rxn06493): NADH + Lipoylprotein <=> NAD(+) + Dihydrolipolprotein [cytoplasm]. Genes: peg.759. EC 1.8.1.4
- NADPH:oxidized-thioredoxin oxidoreductase (rxn05289): NADP(+) + Thioredoxin <=> NADPH + trdox [cytoplasm]. Genes: peg.494 or peg.430. EC 1.8.1.9
